One subsystem of Gut microbiome atlas model msp_0413, a genome-scale metabolic model of unclassified Phascolarctobacterium (metagenomic species pangenome msp_0413): 10 reactions.
The model file names no subsystems; reactions are grouped by the subsystem or pathway that their identifiers have in BiGG, VMH, KEGG or MetaCyc, so a group may be only a fragment of its pathway.

1. Glycerol:NAD+ oxidoreductase, EC 1.1.1.1, 1.1.1.2, 1.1.1.21, 1.1.1.72
   NADH + H+ + D-Glyceraldehyde -> NAD + Glycerol  (cytosol)

2. Glycerol hydro-lyase, EC 4.2.1.30
   Glycerol -> H2O + 3-Hydroxypropanal  (cytosol)

3. Glycerol:NADP+ oxidoreductase, EC 1.1.1.1, 1.1.1.2, 1.1.1.21, 1.1.1.72
   NADPH + H+ + D-Glyceraldehyde -> NADP + Glycerol  (cytosol)

4. D-Glyceraldehyde:NAD+ oxidoreductase, EC 1.2.1.3
   H2O + NAD + D-Glyceraldehyde -> NADH + 2 H+ + Glycerate  (cytosol)

5. acyl-CoA:sn-glycerol-3-phosphate 1-O-acyltransferase, EC 2.3.1.15
   Glycerol-3-phosphate + Acyl-CoA -> CoA + 1-Acyl-sn-glycerol 3-phosphate  (cytosol)

6. 1-acylglycerol-3-phosphate O-acyltransferase, EC 2.3.1.51
   1-Acyl-sn-glycerol 3-phosphate + Acyl-CoA -> CoA + 1,2-diacyl-sn-glycerol 3-phosphate  (cytosol)

7. ATP:1,2-diacylglycerol 3-phosphotransferase, EC 2.7.1.107
   ATP + 1,2-Diacyl-sn-glycerol -> ADP + 1,2-diacyl-sn-glycerol 3-phosphate  (cytosol)

8. UDPglucose:1,2-diacylglycerol 3-D-glucosyltransferase, EC 2.4.1.157
   UDP-glucose + 1,2-Diacyl-sn-glycerol <-> UDP + Glcbeta1->3acyl2Gro  (cytosol)

9. Diglucosyl diacylglycerol synthase, EC 2.4.1.-
   UDP-glucose + Glcbeta1->3acyl2Gro <-> UDP + Diglucosyl-diacylglycerol  (cytosol)

10. Phosphatidylglycerol:membrane-derived-oligosaccharide-D-glucose, EC 2.7.8.20
   Phosphatidylglycerol + Diglucosyl-diacylglycerol <-> 1,2-Diacyl-sn-glycerol + Glycerophosphoglycoglycerolipid  (cytosol)

Subsystem: Glycerolipid metabolism